Pathway: Butanoate metabolism - Thermococcus kodakarensis
KEGG pathway tko00650
Organism: Thermococcus kodakarensis (Prokaryotes > Archaea > Methanobacteriota > Thermococcus)
The steps and any description are KEGG's general ones. This genome's genes are matched to them by orthology.
Class: Metabolism > Carbohydrate metabolism

Reactions:
Acetyl-CoA <=> Acetoacetyl-CoA. 2 Acetyl-CoA <=> CoA + Acetoacetyl-CoA (R00238, EC 2.3.1.9). Catalysed by acetyl-CoA C-acetyltransferase: TK0180.
Acetoacetyl-CoA + Acetyl-CoA => (S)-3-Hydroxy-3-methylglutaryl-CoA. (S)-3-Hydroxy-3-methylglutaryl-CoA + CoA <=> Acetyl-CoA + H2O + Acetoacetyl-CoA (R01978, EC 2.3.3.10). Catalysed by hydroxymethylglutaryl-CoA synthase: TK0181.
4-Aminobutanoate <=> Succinate semialdehyde. 4-Aminobutanoate + 2-Oxoglutarate <=> Succinate semialdehyde + L-Glutamate (R01648, EC 2.6.1.19). Catalysed by 4-aminobutyrate aminotransferase: TK1211, TK2101.
Pyruvate => Acetyl-CoA. 2 Reduced ferredoxin + Acetyl-CoA + CO2 + 2 H+ <=> 2 Oxidized ferredoxin + Pyruvate + CoA (R01196, EC 1.2.7.1, 1.2.7.11). Catalysed by pyruvate ferredoxin oxidoreductase alpha subunit: TK1983; pyruvate ferredoxin oxidoreductase beta subunit: TK1984; pyruvate ferredoxin oxidoreductase delta subunit: TK1982; 2-oxoglutarate/2-oxoacid ferredoxin oxidoreductase subunit alpha: TK1125, TK1130, TK0817; 2-oxoglutarate/2-oxoacid ferredoxin oxidoreductase subunit beta: TK1124, TK1129, TK0816; 2-oxoisovalerate/pyruvate ferredoxin oxidoreductase gamma subunit: TK1978.
Maleic acid <=> Fumarate (R01087, EC 5.2.1.1). Catalysed by maleate isomerase: TK0375.
Glutaconyl-1-CoA => Crotonoyl-CoA. Glutaconyl-1-CoA <=> Crotonoyl-CoA + CO2 (R03028, EC 1.3.8.6, 7.2.4.5). Catalysed by carboxybiotin decarboxylase: TK1625; glutaconyl-CoA/methylmalonyl-CoA decarboxylase subunit gamma: TK1624; glutaconyl-CoA/methylmalonyl-CoA decarboxylase subunit delta: TK1623.
